Pathway: RNA polymerase - Clostridium carboxidivorans
KEGG pathway cck03020
Organism: Clostridium carboxidivorans (Prokaryotes > Bacteria > Clostridia > Clostridium)
The steps and any description are KEGG's general ones. This genome's genes are matched to them by orthology.
Class: Genetic Information Processing > Transcription

Genes
- Ccar_19865: DNA-directed RNA polymerase subunit beta [K03043; EC 2.7.7.6]
- Ccar_19860: DNA-directed RNA polymerase subunit beta' [K03046; EC 2.7.7.6]
- Ccar_19680: DNA-directed RNA polymerase subunit alpha [K03040; EC 2.7.7.6]
- Ccar_00575: DNA-directed RNA polymerase subunit omega [K03060; EC 2.7.7.6]
